Gut microbiome atlas model msp_1375: Glycine, serine and threonine metabolism
Organism: unclassified Dialister (metagenomic species pangenome msp_1375)
13 reactions.
The model file names no subsystems; reactions are grouped by the subsystem or pathway that their identifiers have in BiGG, VMH, KEGG or MetaCyc, so a group may be only a fragment of its pathway.

- ATP + L-Aspartate + H+ <-> ADP + 4-Phospho-L-aspartate in the cytosol. ATP:L-aspartate 4-phosphotransferase (EC 2.7.2.4), no gene assigned.
- NADP + Phosphate + L-Aspartate4-semialdehyde <-> NADPH + 4-Phospho-L-aspartate in the cytosol. L-Aspartate-4-semialdehyde:NADP+ oxidoreductase (phosphorylating) (EC 1.2.1.11), no gene assigned.
- H2O + O2 + Sarcosine -> H2O2 + Glycine + Formaldehyde in the cytosol. Sarcosine:oxygen oxidoreductase (demethylating) (EC 1.5.3.1), no gene assigned.
- Glycine + Acetaldehyde -> L-Threonine in the cytosol. L-Threonine acetaldehyde-lyase (EC 4.1.2.5), no gene assigned.
- H2O + Glycine + 5-10-Methylenetetrahydrofolate <-> L-Serine + Tetrahydrofolate in the cytosol. 5,10-Methylenetetrahydrofolate:glycine hydroxymethyltransferase (EC 2.1.2.1), no gene assigned.
- L-Serine -> NH3 + Pyruvate in the cytosol. L-serine ammonia-lyase (EC 4.2.1.13, 4.3.1.15, 4.3.1.17, 4.3.1.19), no gene assigned.
- L-Serine + Indoleglycerol phosphate -> H2O + L-Tryptophan + Glyceraldehyde3-phosphate in the cytosol. L-Serine hydro-lyase (adding indoleglycerol-phosphate) (EC 4.2.1.20), no gene assigned.
- L-Serine + CDP-diacylglycerol -> CMP + H+ + ps_BS in the cytosol. CDPdiacylglycerol:L-serine 3-O-phosphatidyltransferase (EC 2.7.8.8), no gene assigned.
- H2O + Cystathionine <-> NH3 + L-Cysteine + 2-Oxobutyrate in the cytosol. L-Cystathionine Lysteine-lyase (deaminating) (EC 4.4.1.1), no gene assigned.
- NADH + H+ + 3-Phosphonooxypyruvate -> NAD + 3-Phosphoglycerate in the cytosol. 3-Phospho-D-glycerate:NAD+ 2-oxidoreductase (EC 1.1.1.95), no gene assigned.
- ATP + L-Homoserine -> ADP + O-Phospho-L-homoserine in the cytosol. ATP:L-homoserine O-phosphotransferase (EC 2.7.1.39), no gene assigned.
- H2O + O-Phospho-L-homoserine -> Phosphate + H+ + L-Threonine in the cytosol. O-Phospho-L-homoserine phospho-lyase (adding water) (EC 4.2.3.1, 4.2.99.2), no gene assigned.
- L-Allothreonine -> Glycine + Acetaldehyde in the cytosol. L-Allothreonine acetaldehyde-lyase (EC 4.1.2.5), no gene assigned.